Organism: Capsella grandiflora
Source: PlantRegMap
Method: promoter motif matches that lie in conserved elements or pass the FunTFBS conservation filter

Targets with a functional binding site (FunTFBS) (191):
Cagra.0007s0084, Cagra.0027s0011, Cagra.0050s0109, Cagra.0050s0110, Cagra.0083s0005, Cagra.0096s0070, Cagra.0104s0020, Cagra.0110s0008, Cagra.0133s0049, Cagra.0133s0050, Cagra.0179s0037, Cagra.0202s0061, Cagra.0239s0001, Cagra.0255s0003, Cagra.0334s0028, Cagra.0334s0029, Cagra.0402s0007, Cagra.0402s0042, Cagra.0402s0081, Cagra.0417s0005, Cagra.0430s0014, Cagra.0434s0042, Cagra.0434s0043, Cagra.0448s0034, Cagra.0448s0035,
Cagra.0483s0045, Cagra.0537s0016, Cagra.0542s0010, Cagra.0551s0021, Cagra.0551s0044, Cagra.0570s0030, Cagra.0578s0030, Cagra.0578s0046, Cagra.0596s0016, Cagra.0596s0032, Cagra.0605s0037, Cagra.0612s0069, Cagra.0612s0070, Cagra.0622s0005, Cagra.0635s0004, Cagra.0635s0025, Cagra.0635s0026, Cagra.0645s0025, Cagra.0645s0026, Cagra.0664s0049, Cagra.0666s0010, Cagra.0701s0010, Cagra.0736s0004, Cagra.0736s0005, Cagra.0799s0037,
Cagra.0812s0026, Cagra.0824s0050, Cagra.0824s0051, Cagra.0836s0002, Cagra.0844s0021, Cagra.0894s0008, Cagra.0897s0041, Cagra.0897s0080, Cagra.0917s0017, Cagra.0925s0028, Cagra.0926s0077, Cagra.10085s0002, Cagra.1013s0060, Cagra.1013s0061, Cagra.1036s0003, Cagra.1036s0004, Cagra.1043s0030, Cagra.1085s0045, Cagra.1085s0047, Cagra.1085s0070, Cagra.1150s0014, Cagra.11531s0001, Cagra.1189s0046, Cagra.1194s0024, Cagra.1194s0025,
Cagra.1195s0018, Cagra.12076s0011, Cagra.1225s0048, Cagra.1226s0009, Cagra.12428s0007, Cagra.12428s0008, Cagra.1261s0002, Cagra.12686s0002, Cagra.12686s0003, Cagra.1268s0020, Cagra.1305s0008, Cagra.1310s0004, Cagra.1317s0014, Cagra.1317s0029, Cagra.1317s0030, Cagra.13389s0001, Cagra.1360s0006, Cagra.1361s0063, Cagra.1365s0025, Cagra.1372s0006, Cagra.1398s0006, Cagra.14044s0004, Cagra.1460s0001, Cagra.1472s0004, Cagra.1472s0005,
Cagra.1508s0018, Cagra.1508s0019, Cagra.1508s0108, Cagra.1508s0109, Cagra.1535s0004, Cagra.1535s0005, Cagra.1562s0036, Cagra.16630s0005, Cagra.16630s0006, Cagra.1671s0282, Cagra.1917s0007, Cagra.1945s0002, Cagra.1961s0019, Cagra.1961s0076, Cagra.20236s0001, Cagra.2098s0072, Cagra.2098s0073, Cagra.2117s0025, Cagra.2175s0033, Cagra.2179s0019, Cagra.2236s0009, Cagra.2238s0030, Cagra.2238s0097, Cagra.2238s0098, Cagra.2248s0007,
Cagra.2306s0027, Cagra.2381s0011, Cagra.23907s0016, Cagra.2471s0033, Cagra.2622s0031, Cagra.2826s0005, Cagra.2849s0009, Cagra.2849s0010, Cagra.2920s0007, Cagra.2968s0003, Cagra.3262s0011, Cagra.3373s0011, Cagra.3418s0005, Cagra.3418s0006, Cagra.3418s0007, Cagra.3467s0011, Cagra.3501s0044, Cagra.3501s0049, Cagra.3517s0039, Cagra.3517s0040, Cagra.3527s0064, Cagra.3784s0003, Cagra.3807s0029, Cagra.3823s0006, Cagra.3823s0013,
Cagra.3976s0001, Cagra.4031s0049, Cagra.4091s0015, Cagra.4137s0001, Cagra.4137s0005, Cagra.4243s0025, Cagra.4395s0196, Cagra.4440s0005, Cagra.5105s0004, Cagra.5249s0002, Cagra.5428s0004, Cagra.5588s0005, Cagra.5641s0028, Cagra.5961s0004, Cagra.5961s0005, Cagra.5996s0003, Cagra.6011s0010, Cagra.6011s0024, Cagra.6181s0001, Cagra.6197s0018, Cagra.6211s0001, Cagra.6333s0003, Cagra.6333s0004, Cagra.6722s0002, Cagra.6788s0006,
Cagra.6788s0007, Cagra.6845s0058, Cagra.6952s0007, Cagra.6952s0021, Cagra.7242s0007, Cagra.7250s0004, Cagra.7309s0004, Cagra.7354s0011, Cagra.7354s0012, Cagra.7654s0003, Cagra.8024s0011, Cagra.8209s0001, Cagra.8586s0004, Cagra.8874s0011, Cagra.8874s0012, Cagra.9017s0002

Targets with a motif in a conserved element (383):
Cagra.6160s0023, Cagra.4082s0011, Cagra.0255s0044, Cagra.0860s0031, Cagra.0380s0009, Cagra.0568s0089, Cagra.6943s0001, Cagra.0551s0034, Cagra.2179s0026, Cagra.3467s0010, Cagra.2175s0010, Cagra.2236s0035, Cagra.0239s0012, Cagra.1504s0068, Cagra.7234s0005, Cagra.4306s0014, Cagra.4701s0003, Cagra.10962s0002, Cagra.0084s0038, Cagra.3954s0003, Cagra.0690s0055, Cagra.0612s0108, Cagra.0932s0003, Cagra.0503s0002, Cagra.3166s0031,
Cagra.0447s0016, Cagra.0147s0022, Cagra.1626s0001, Cagra.0897s0010, Cagra.0635s0034, Cagra.0406s0004, Cagra.14149s0003, Cagra.0596s0017, Cagra.1981s0034, Cagra.2515s0013, Cagra.0301s0041, Cagra.0228s0003, Cagra.1561s0003, Cagra.2515s0060, Cagra.1822s0044, Cagra.0686s0012, Cagra.2991s0011, Cagra.1390s0008, Cagra.3356s0054, Cagra.2774s0002, Cagra.0084s0022, Cagra.0891s0088, Cagra.1062s0027, Cagra.2636s0028, Cagra.0612s0092,
Cagra.1517s0005, Cagra.0888s0028, Cagra.7053s0021, Cagra.1725s0023, Cagra.3364s0014, Cagra.1562s0018, Cagra.2281s0022, Cagra.3545s0007, Cagra.3126s0011, Cagra.1189s0034, Cagra.13360s0003, Cagra.1822s0071, Cagra.1696s0023, Cagra.4962s0003, Cagra.1036s0067, Cagra.1742s0023, Cagra.2179s0005, Cagra.1383s0075, Cagra.0993s0032, Cagra.1202s0001, Cagra.1714s0014, Cagra.1714s0008, Cagra.19733s0003, Cagra.4137s0030, Cagra.2935s0020,
Cagra.0026s0010, Cagra.3132s0015, Cagra.0799s0100, Cagra.2235s0032, Cagra.5222s0002, Cagra.3839s0005, Cagra.0381s0007, Cagra.5961s0001, Cagra.1671s0296, Cagra.2192s0014, Cagra.1268s0033, Cagra.2636s0006, Cagra.7234s0003, Cagra.1085s0035, Cagra.2564s0017, Cagra.6777s0011, Cagra.6777s0010, Cagra.0993s0122, Cagra.4326s0010, Cagra.2428s0003, Cagra.5647s0016, Cagra.1317s0073, Cagra.5249s0004, Cagra.17108s0001, Cagra.2230s0005,
Cagra.0568s0036, Cagra.0686s0062, Cagra.2519s0049, Cagra.1517s0041, Cagra.0569s0027, Cagra.0301s0063, Cagra.0612s0094, Cagra.0493s0002, Cagra.2248s0020, Cagra.1777s0040, Cagra.3501s0084, Cagra.10304s0007, Cagra.1365s0078, Cagra.3356s0071, Cagra.6845s0063, Cagra.7888s0008, Cagra.0277s0004, Cagra.1517s0006, Cagra.3782s0002, Cagra.2026s0012, Cagra.0050s0047, Cagra.1329s0004, Cagra.0447s0015, Cagra.7974s0013, Cagra.0483s0059,
Cagra.4694s0015, Cagra.0537s0010, Cagra.0698s0021, Cagra.0751s0025, Cagra.1742s0022, Cagra.3924s0009, Cagra.0084s0065, Cagra.0799s0059, Cagra.0402s0023, Cagra.0248s0095, Cagra.15036s0035, Cagra.4694s0011, Cagra.0338s0002, Cagra.1150s0009, Cagra.0917s0074, Cagra.3132s0012, Cagra.1148s0012, Cagra.0255s0043, Cagra.3598s0010, Cagra.0736s0038, Cagra.1451s0006, Cagra.0736s0026, Cagra.0342s0051, Cagra.10348s0004, Cagra.1725s0133,
Cagra.2566s0003, Cagra.6942s0026, Cagra.1189s0007, Cagra.1393s0007, Cagra.1914s0029, Cagra.3527s0044, Cagra.1110s0009, Cagra.0417s0019, Cagra.7974s0012, Cagra.6594s0023, Cagra.0248s0124, Cagra.0007s0035, Cagra.6845s0024, Cagra.4138s0038, Cagra.1642s0043, Cagra.2098s0048, Cagra.4395s0137, Cagra.0104s0016, Cagra.4399s0008, Cagra.0342s0039, Cagra.5414s0019, Cagra.4395s0213, Cagra.0925s0081, Cagra.0596s0005, Cagra.2171s0004,
Cagra.0086s0024, Cagra.3346s0029, Cagra.1088s0001, Cagra.9559s0003, Cagra.2235s0013, Cagra.2236s0029, Cagra.2662s0009, Cagra.3519s0031, Cagra.2489s0003, Cagra.1725s0032, Cagra.4395s0048, Cagra.2460s0052, Cagra.0380s0090, Cagra.0926s0030, Cagra.0381s0010, Cagra.0402s0069, Cagra.0635s0031, Cagra.5133s0002, Cagra.13498s0001, Cagra.1968s0156, Cagra.1157s0005, Cagra.3166s0032, Cagra.2236s0019, Cagra.8452s0001, Cagra.5497s0016,
Cagra.1508s0025, Cagra.3954s0016, Cagra.10304s0006, Cagra.4239s0011, Cagra.5647s0057, Cagra.0932s0007, Cagra.3960s0007, Cagra.0380s0036, Cagra.0007s0034, Cagra.4031s0037, Cagra.1681s0049, Cagra.1155s0001, Cagra.1262s0031, Cagra.1189s0033, Cagra.3696s0016, Cagra.0301s0062, Cagra.0448s0054, Cagra.6197s0004, Cagra.4694s0010, Cagra.1670s0027, Cagra.0084s0039, Cagra.0056s0020, Cagra.3744s0002, Cagra.1105s0005, Cagra.8209s0004,
Cagra.1968s0141, Cagra.3135s0001, Cagra.25006s0001, Cagra.2566s0002, Cagra.0062s0007, Cagra.1225s0040, Cagra.0265s0001, Cagra.5249s0030, Cagra.0792s0006, Cagra.0834s0014, Cagra.2776s0018, Cagra.0430s0022, Cagra.7127s0006, Cagra.0568s0239, Cagra.12804s0002, Cagra.9553s0010, Cagra.2331s0002, Cagra.0612s0059, Cagra.0483s0067, Cagra.3527s0027, Cagra.2584s0012, Cagra.1036s0009, Cagra.0799s0004, Cagra.0686s0026, Cagra.0932s0008,
Cagra.0888s0029, Cagra.5346s0001, Cagra.0434s0013, Cagra.1225s0004, Cagra.4538s0005, Cagra.0104s0018, Cagra.8452s0002, Cagra.0959s0008, Cagra.1670s0028, Cagra.0846s0019, Cagra.9571s0003, Cagra.0686s0017, Cagra.4902s0005, Cagra.12501s0003, Cagra.2564s0018, Cagra.0562s0014, Cagra.3285s0009, Cagra.4031s0034, Cagra.0612s0093, Cagra.2438s0026, Cagra.7127s0004, Cagra.2238s0041, Cagra.7053s0014, Cagra.5118s0011, Cagra.0799s0060,
Cagra.3598s0011, Cagra.1642s0044, Cagra.18800s0002, Cagra.25917s0006, Cagra.0736s0039, Cagra.4006s0023, Cagra.3527s0060, Cagra.21102s0003, Cagra.3745s0011, Cagra.1626s0004, Cagra.8320s0003, Cagra.0268s0003, Cagra.2516s0020, Cagra.1076s0001, Cagra.1433s0003, Cagra.0897s0043, Cagra.4237s0018, Cagra.0114s0009, Cagra.7234s0004, Cagra.4306s0001, Cagra.0736s0035, Cagra.3652s0002, Cagra.0635s0038, Cagra.7888s0007, Cagra.1671s0092,
Cagra.2848s0079, Cagra.1517s0034, Cagra.2515s0058, Cagra.1504s0069, Cagra.4003s0017, Cagra.0167s0008, Cagra.1226s0002, Cagra.1873s0006, Cagra.4698s0003, Cagra.2281s0021, Cagra.0917s0075, Cagra.2240s0053, Cagra.1841s0002, Cagra.12501s0002, Cagra.1671s0109, Cagra.0922s0008, Cagra.5249s0003, Cagra.12804s0011, Cagra.0706s0009, Cagra.4396s0010, Cagra.1968s0057, Cagra.9017s0003, Cagra.0268s0004, Cagra.0402s0009, Cagra.25917s0005,
Cagra.1671s0272, Cagra.10304s0002, Cagra.2374s0014, Cagra.1725s0068, Cagra.6011s0025, Cagra.1671s0091, Cagra.3782s0026, Cagra.0686s0083, Cagra.2407s0006, Cagra.1261s0014, Cagra.13726s0003, Cagra.0050s0015, Cagra.1078s0017, Cagra.0050s0136, Cagra.2848s0023, Cagra.2179s0010, Cagra.0698s0020, Cagra.2374s0035, Cagra.0799s0005, Cagra.0701s0023, Cagra.3132s0016, Cagra.6777s0023, Cagra.0796s0023, Cagra.8436s0003, Cagra.0878s0008,
Cagra.1013s0011, Cagra.0897s0044, Cagra.2471s0052, Cagra.2374s0013, Cagra.1961s0001, Cagra.0202s0045, Cagra.1629s0048, Cagra.3696s0009, Cagra.6942s0012, Cagra.9217s0021, Cagra.6011s0011, Cagra.3373s0056, Cagra.6942s0013, Cagra.2179s0013, Cagra.2519s0044, Cagra.1671s0295, Cagra.6420s0003, Cagra.0380s0010, Cagra.0993s0062, Cagra.6133s0034, Cagra.3501s0114, Cagra.5647s0051, Cagra.2641s0010, Cagra.2552s0005, Cagra.1968s0092,
Cagra.7393s0008, Cagra.2098s0027, Cagra.5557s0008, Cagra.5118s0048, Cagra.13389s0011, Cagra.2460s0040, Cagra.0570s0026, Cagra.1517s0033

Regulon: Cagra.0342s0046 targets
